Peptidoglycan biosynthesis in Persicobacter sp. JZB09
Subsystem of KBase model GCF_001308105.1, a genome-scale metabolic model of Persicobacter sp. JZB09. It holds 5 reactions and 3 genes.
The model file names no subsystems; reactions are grouped by the subsystem or pathway that their identifiers have in BiGG, VMH, KEGG or MetaCyc, so a group may be only a fragment of its pathway.

1. Undecaprenyl-diphosphate phosphohydrolase (rxn03901_c0), EC 3.6.1.27
   H2O + Bactoprenyl diphosphate → Phosphate + 2 H+ + Undecaprenylphosphate  (cytosol)
   Genes: AO081_RS09955

2. UDPMurAc(oyl-L-Ala-D-gamma-Glu-L-Lys-D-Ala-D-Ala):undecaprenyl-phosphate phospho-N-acetylmuramoyl-pentapeptide-transferase (rxn03903_c0), EC 2.7.8.13
   Undecaprenylphosphate + UDPMurAc(oyl-L-Ala-D-gamma-Glu-L-Lys-D-Ala-D-Ala) ⇌ UMP + MurAc(oyl-L-Ala-D-gamma-Glu-L-Lys-D-Ala-D-Ala)-diphospho- undecaprenol  (cytosol)
   Genes: AO081_RS08750

3. UDP-N-acetylmuramoyl-L-alanyl-gamma-D-glutamyl-meso-2,6-diaminopimeloyl-D-alanyl-D-alanine:undecaprenyl-phosphate phospho-N-acetylmuramoyl-pentapeptide-transferase (rxn03904_c0), EC 2.7.8.13
   Undecaprenylphosphate + UDP-N-acetylmuramoyl-L-alanyl-D-glutamyl-6-carboxy-L-lysyl-D-alanyl- D-alanine ⇌ UMP + Undecaprenyl-diphospho-N-acetylmuramoyl-L-alanyl-D-glutamyl-meso-2-6-diaminopimeloyl-D-alanyl-D-alanine  (cytosol)
   Genes: AO081_RS08750

4. UDP-N-acetyl-D-glucosamine:undecaprenyl-diphospho-N-acetylmuramoyl-L-alanyl-gamma-D-glutamyl-meso-2,6-diaminopimeloyl-D-alanyl-D-alanine 4-beta-N-acetylglucosaminlytransferase (rxn03408_c0), EC 2.4.1.227
   UDP-N-acetylglucosamine + Undecaprenyl-diphospho-N-acetylmuramoyl-L-alanyl-D-glutamyl-meso-2-6-diaminopimeloyl-D-alanyl-D-alanine ⇌ UDP + Undecaprenyl-diphospho-N-acetylmuramoyl--N-acetylglucosamine-L-ala-D-glu-meso-2-6-diaminopimeloyl-D-ala-D-ala  (cytosol)
   Genes: AO081_RS08765

5. UDP-N-acetyl-D-glucosamine:N-acetyl-alpha-D-muramyl(oyl-L-Ala-gamma-D-Glu-L-Lys-D-Ala-D-Ala)-diphosphoundecaprenol 4-beta-N-acetylglucosaminlytransferase (rxn03933_c0), EC 2.4.1.227
   UDP-N-acetylglucosamine + MurAc(oyl-L-Ala-D-gamma-Glu-L-Lys-D-Ala-D-Ala)-diphospho- undecaprenol ⇌ UDP + Undecaprenyl-diphospho-N-acetylmuramoyl-(N-acetylglucosamine)-L-alanyl-gamma-D-glutamyl-L-lysyl-D-alanyl-D-alanine  (cytosol)
   Genes: AO081_RS08765